IMP biosynthesis via de novo pathway in Altericroceibacterium spongiae

Class: Purine metabolism. Proteins placed by automatic annotation (unreviewed entries).

Sub-pathway: IMP from 5-formamido-1-(5-phospho-D-ribosyl)imidazole-4-carboxamide
Step 1 of 1: IMP cyclohydrolase (EC 3.5.4.10); phosphoribosylaminoimidazolecarboxamide formyltransferase (EC 2.1.2.3). Genes: purH (D6851_04415, A0A420EP73)
  IMP + H2O = 5-formamido-1-(5-phospho-D-ribosyl)imidazole-4-carboxamide [RHEA:18445]
  (6R)-10-formyltetrahydrofolate + 5-amino-1-(5-phospho-beta-D-ribosyl)imidazole-4-carboxamide = 5-formamido-1-(5-phospho-D-ribosyl)imidazole-4-carboxamide + (6S)-5,6,7,8-tetrahydrofolate [RHEA:22192]

Sub-pathway: N(1)-(5-phospho-D-ribosyl)glycinamide from 5-phospho-alpha-D-ribose 1-diphosphate
Step 1 of 2: amidophosphoribosyltransferase (EC 2.4.2.14). Genes: purF (D6851_12670, A0A420EFD6)
  5-phospho-beta-D-ribosylamine + L-glutamate + diphosphate = 5-phospho-alpha-D-ribose 1-diphosphate + L-glutamine + H2O [RHEA:14905]
Step 2 of 2: phosphoribosylamine--glycine ligase (EC 6.3.4.13). Genes: purD (D6851_13340, A0A420EE93)
  5-phospho-beta-D-ribosylamine + glycine + ATP = N(1)-(5-phospho-beta-D-ribosyl)glycinamide + ADP + phosphate + H(+) [RHEA:17453]

Sub-pathway: N(2)-formyl-N(1)-(5-phospho-D-ribosyl)glycinamide from N(1)-(5-phospho-D-ribosyl)glycinamide (10-formyl THF route)
Step 1 of 1: phosphoribosylglycinamide formyltransferase 1 (EC 2.1.2.2). Genes: purN (D6851_01410, A0A420ER63)
  N(1)-(5-phospho-beta-D-ribosyl)glycinamide + (6R)-10-formyltetrahydrofolate = N(2)-formyl-N(1)-(5-phospho-beta-D-ribosyl)glycinamide + (6S)-5,6,7,8-tetrahydrofolate + H(+) [RHEA:15053]

Sub-pathway: 5-amino-1-(5-phospho-D-ribosyl)imidazole from N(2)-formyl-N(1)-(5-phospho-D-ribosyl)glycinamide
Step 1 of 2: phosphoribosylformylglycinamidine synthase (EC 6.3.5.3). Genes: purL (D6851_14690, A0A420ECJ0), purS (D6851_13200, A0A420EFC9)
  N(2)-formyl-N(1)-(5-phospho-beta-D-ribosyl)glycinamide + L-glutamine + ATP + H2O = 2-formamido-N(1)-(5-O-phospho-beta-D-ribosyl)acetamidine + L-glutamate + ADP + phosphate + H(+) [RHEA:17129]
Step 1 of 2: phosphoribosylformylglycinamidine synthase (EC 6.3.5.3); glutaminase (EC 3.5.1.2). Genes: purQ (D6851_13195, A0A420EFP5)
  N(2)-formyl-N(1)-(5-phospho-beta-D-ribosyl)glycinamide + L-glutamine + ATP + H2O = 2-formamido-N(1)-(5-O-phospho-beta-D-ribosyl)acetamidine + L-glutamate + ADP + phosphate + H(+) [RHEA:17129]
  L-glutamine + H2O = L-glutamate + NH4(+) [RHEA:15889]
Step 2 of 2: phosphoribosylformylglycinamidine cyclo-ligase (EC 6.3.3.1). Genes: purM (D6851_01415, A0A420ER58)
  2-formamido-N(1)-(5-O-phospho-beta-D-ribosyl)acetamidine + ATP = 5-amino-1-(5-phospho-beta-D-ribosyl)imidazole + ADP + phosphate + H(+) [RHEA:23032]

Sub-pathway: 5-amino-1-(5-phospho-D-ribosyl)imidazole-4-carboxylate from 5-amino-1-(5-phospho-D-ribosyl)imidazole (N5-CAIR route)
Step 1 of 2: 5-(carboxyamino)imidazole ribonucleotide synthase (EC 6.3.4.18). Genes: purK (D6851_10235, A0A420EIH3)
  5-amino-1-(5-phospho-beta-D-ribosyl)imidazole + hydrogencarbonate + ATP = 5-carboxyamino-1-(5-phospho-D-ribosyl)imidazole + ADP + phosphate + 2 H(+) [RHEA:19317]
Step 2 of 2: 5-(carboxyamino)imidazole ribonucleotide mutase (EC 5.4.99.18). Genes: purE (D6851_10240, A0A420EJA8)
  5-carboxyamino-1-(5-phospho-D-ribosyl)imidazole + H(+) = 5-amino-1-(5-phospho-D-ribosyl)imidazole-4-carboxylate [RHEA:13193]

Sub-pathway: 5-amino-1-(5-phospho-D-ribosyl)imidazole-4-carboxamide from 5-amino-1-(5-phospho-D-ribosyl)imidazole-4-carboxylate
Step 1 of 2: phosphoribosylaminoimidazolesuccinocarboxamide synthase (EC 6.3.2.6). Genes: purC (D6851_13210, A0A420EFC4)
  5-amino-1-(5-phospho-D-ribosyl)imidazole-4-carboxylate + L-aspartate + ATP = (2S)-2-[5-amino-1-(5-phospho-beta-D-ribosyl)imidazole-4-carboxamido]succinate + ADP + phosphate + 2 H(+) [RHEA:22628]
Step 2 of 2: adenylosuccinate lyase (EC 4.3.2.2). Genes: D6851_12255 (A0A420EEZ4)
  N(6)-(1,2-dicarboxyethyl)-AMP = fumarate + AMP [RHEA:16853]
  (2S)-2-[5-amino-1-(5-phospho-beta-D-ribosyl)imidazole-4-carboxamido]succinate = 5-amino-1-(5-phospho-beta-D-ribosyl)imidazole-4-carboxamide + fumarate [RHEA:23920]

Sub-pathway: formate from 10-formyl-5,6,7,8-tetrahydrofolate
Step 1 of 1: formyltetrahydrofolate deformylase (EC 3.5.1.10). Genes: purU (D6851_10895, A0A420EIZ0)
  (6R)-10-formyltetrahydrofolate + H2O = (6S)-5,6,7,8-tetrahydrofolate + formate + H(+) [RHEA:19833]
